homologous recombination pathway of double-strand break repair
Canis lupus familiaris, Rat Genome Database Pathway Ontology annotations

A specific pathway for repair of double-strand breaks. It is involved in repair of breaks induced by damaging agents or generated during meiotic recombination.

Identifier: PW:0000202
Synonyms: HR pathway of double-strand break repair
Parent terms: is a double-strand DNA repair pathway
Evidence codes: ISO sequence orthology

Genes annotated directly (16):
- BLM (BLM RecQ like helicase): ISO PMID:20690856
- BRCA1 (BRCA1 DNA repair associated): ISO PMID:16498454
- BRCA2 (BRCA2 DNA repair associated): ISO PMID:20690856
- DNA2 (DNA replication helicase/nuclease 2): ISO PMID:20690856
- EXO1 (exonuclease 1): ISO PMID:20690856
- MRE11 (MRE11 homolog, double strand break repair nuclease): ISO PMID:16498454
- NBN (nibrin): ISO PMID:20690856
- RAD50 (RAD50 double strand break repair protein): ISO PMID:16498454
- RAD51 (RAD51 recombinase): ISO PMID:20690856
- RAD51B (RAD51 paralog B): ISO PMID:20690856
- RAD51C (RAD51 paralog C): ISO PMID:20690856
- RAD51D (RAD51 paralog D): ISO PMID:20690856
- RAD54B (RAD54 homolog B): ISO PMID:20690856
- RBBP8 (RB binding protein 8, endonuclease): ISO PMID:24326623
- XRCC2 (X-ray repair cross complementing 2): ISO PMID:20690856
- XRCC3 (X-ray repair cross complementing 3): ISO PMID:20690856
